Pathway: Phenazine biosynthesis - Leptolyngbya boryana
KEGG pathway lbo00405
Organism: Leptolyngbya boryana (Prokaryotes > Bacteria > Cyanobacteriota > Leptolyngbya)
Derived from the reference map by orthology, which does not show that the pathway is active here.
Class: Metabolism > Biosynthesis of other secondary metabolites

[Reactions]
(5S,6S)-6-Amino-5-hydroxycyclohexa-1,3-diene-1-carboxylate <=> (1R,6S)-6-Amino-5-oxocyclohex-2-ene-1-carboxylate (R09707, EC 5.3.3.17). Catalysed by trans-2,3-dihydro-3-hydroxyanthranilate isomerase: LBWT_51980.
Chorismate => Anthranilate. Chorismate + L-Glutamine <=> Anthranilate + Pyruvate + L-Glutamate (R00986, EC 4.1.3.27). Catalysed by anthranilate synthase component I: LBWT_32790; anthranilate synthase component II: LBWT_25090.
